Protoporphyrin-IX biosynthesis in Prunus avium

Class: Porphyrin-containing compound metabolism. Proteins placed by automatic annotation (unreviewed entries).

Sub-pathway: 5-aminolevulinate from L-glutamyl-tRNA(Glu)
Step 1 of 2: glutamyl-tRNA reductase (EC 1.2.1.70). Genes: LOC110745371 (A0A6P5R8E0), LOC110772078 (A0A6P5TZ84)
  (S)-4-amino-5-oxopentanoate + tRNA(Glu) + NADP(+) = L-glutamyl-tRNA(Glu) + NADPH + H(+) [RHEA:12344]
Step 2 of 2: glutamate-1-semialdehyde 2,1-aminomutase (EC 5.4.3.8). Genes: LOC110757149 (A0A6P5SBW9)
  (S)-4-amino-5-oxopentanoate = 5-aminolevulinate [RHEA:14265]

Sub-pathway: coproporphyrinogen-III from 5-aminolevulinate
Step 1 of 4: porphobilinogen synthase (EC 4.2.1.24). Genes: LOC110750556 (A0A6P5RZL0)
  2 5-aminolevulinate = porphobilinogen + 2 H2O + H(+) [RHEA:24064]
Step 3 of 4: uroporphyrinogen-III synthase (EC 4.2.1.75). Genes: LOC110747538 (A0A6P5REP6), LOC110772904 (A0A6P5TZ82)
  hydroxymethylbilane = uroporphyrinogen III + H2O [RHEA:18965]
Step 4 of 4: uroporphyrinogen decarboxylase (EC 4.1.1.37). Genes: LOC110758201 (A0A6P5SI73), LOC110765871 (A0A6P5TCM5)
  uroporphyrinogen III + 4 H(+) = coproporphyrinogen III + 4 CO2 [RHEA:19865]

Sub-pathway: protoporphyrinogen-IX from coproporphyrinogen-III (O2 route)
Step 1 of 1: coproporphyrinogen oxidase (EC 1.3.3.3). Genes: LOC110767372 (A0A6P5THL8), LOC110767371 (A0A6P5THU9)
  coproporphyrinogen III + O2 + 2 H(+) = protoporphyrinogen IX + 2 CO2 + 2 H2O [RHEA:18257]

Sub-pathway: protoporphyrin-IX from protoporphyrinogen-IX
Step 1 of 1: protoporphyrinogen oxidase (EC 1.3.3.4). Genes: LOC110755736 (A0A6P5SFT9), LOC110773095 (A0A6P5TZS5)
  protoporphyrinogen IX + 3 O2 = protoporphyrin IX + 3 H2O2 [RHEA:25576]

Not placed at a step:
Other members. Genes: LOC110754618 (A0A6P5SCX1)
